Fatty acid beta-oxidation in Oceanococcus atlanticus

Class: Lipid metabolism. Proteins placed by automatic annotation (unreviewed entries).

Member: long-chain-acyl-CoA dehydrogenase (EC 1.3.8.8); medium-chain acyl-CoA dehydrogenase (EC 1.3.8.7). Genes: ATO7_07145 (A0A1Y1SJA1)
  a long-chain 2,3-saturated fatty acyl-CoA + oxidized [electron-transfer flavoprotein] + H(+) = a long-chain (2E)-enoyl-CoA + reduced [electron-transfer flavoprotein] [RHEA:17721]
  a medium-chain 2,3-saturated fatty acyl-CoA + oxidized [electron-transfer flavoprotein] + H(+) = a medium-chain (2E)-enoyl-CoA + reduced [electron-transfer flavoprotein] [RHEA:14477]
Member: 3-hydroxyacyl-CoA dehydrogenase (EC 1.1.1.35). Genes: ATO7_07722 (A0A1Y1SD54), fadB (ATO7_05505, A0A1Y1SIT1)
  a (3S)-3-hydroxyacyl-CoA + NAD(+) = a 3-oxoacyl-CoA + NADH + H(+) [RHEA:22432]
Other members. Genes: ATO7_00085 (A0A1Y1SF27), ATO7_01240 (A0A1Y1SFN7), ATO7_02200 (A0A1Y1SHH5)
